EMBL GEMs Tuberibacillus calidus DSM 17572: Nucleotides and nucleic acids
Organism: Tuberibacillus calidus DSM 17572
9 reactions and 7 genes.
The model file names no subsystems; reactions are grouped by the subsystem or pathway that their identifiers have in BiGG, VMH, KEGG or MetaCyc, so a group may be only a fragment of its pathway.

1. Deoxycytidine kinase, EC 2.7.1.145, 2.7.1.213, 2.7.1.74
   ATP + Deoxycytidine => ADP + DCMP + H+  (cytosol)
   Genes: WP_051263274.1

2. Deoxyinosine kinase
   ATP + Deoxyinosine => ADP + DIMP  (cytosol)
   Genes: WP_081412429.1

3. NAD kinase  GTP, EC 2.7.1.23
   GTP + NAD+ => GDP + H+ + NADP+  (cytosol)
   Genes: WP_027725477.1

4. NAD kinase  dATP, EC 2.7.1.23
   DATP + NAD+ => DADP + H+ + NADP+  (cytosol)
   Genes: WP_027725477.1

5. NAD kinase  dGTP, EC 2.7.1.23
   DGTP + NAD+ => DGDP + H+ + NADP+  (cytosol)
   Genes: WP_027725477.1

6. NAD kinase  dCTP, EC 2.7.1.23
   DCTP + NAD+ => DCDP + H+ + NADP+  (cytosol)
   Genes: WP_027725477.1

7. NAD kinase  dTTP, EC 2.7.1.23
   DTTP + NAD+ => DTDP + H+ + NADP+  (cytosol)
   Genes: WP_027725477.1

8. Phosphoribosylformylglycinamidine synthase, EC 6.3.5.3
   ATP + N2-Formyl-N1-(5-phospho-D-ribosyl)glycinamide + L-Glutamine + H2O => ADP + 2-(Formamido)-N1-(5-phospho-D-ribosyl)acetamidine + L-Glutamate + 2 H+ + Phosphate  (cytosol)
   Genes: WP_027724858.1 and WP_027724859.1 and WP_051263193.1

9. Phosphoribosylaminoimidazole synthetase, EC 6.3.3.1
   ATP + 2-(Formamido)-N1-(5-phospho-D-ribosyl)acetamidine => ADP + 5-amino-1-(5-phospho-D-ribosyl)imidazole + H+ + Phosphate  (cytosol)
   Genes: WP_027724855.1

Genes: WP_051263274.1, WP_081412429.1, WP_027725477.1, WP_027724855.1, WP_027724858.1, WP_027724859.1, WP_051263193.1